Alanine, aspartate and glutamate metabolism - Bacillus wiedmannii
KEGG pathway bwd00250
Organism: Bacillus wiedmannii (Prokaryotes > Bacteria > Bacilli > Bacillus)
Derived from the reference map by orthology, which does not show that the pathway is active here.
Class: Metabolism > Amino acid metabolism

GABA (gamma-Aminobutyrate) shunt (module M00027, complete in this genome):
1. L-Glutamate => 4-Aminobutanoate. L-Glutamate <=> 4-Aminobutanoate + CO2 (R00261, EC 4.1.1.15). Catalysed by glutamate decarboxylase: CT694_29910.
2. 4-Aminobutanoate <=> Succinate semialdehyde. 4-Aminobutanoate + 2-Oxoglutarate <=> Succinate semialdehyde + L-Glutamate (R01648, EC 2.6.1.19). Catalysed by 4-aminobutyrate aminotransferase / (S)-3-amino-2-methylpropionate transaminase / 5-aminovalerate transaminase: CT694_01955.
3. Succinate semialdehyde => Succinate. Succinate semialdehyde + NAD+ + H2O <=> Succinate + NADH + H+ (R00713, EC 1.2.1.16). Catalysed by succinate-semialdehyde dehydrogenase / glutarate-semialdehyde dehydrogenase: gabD (CT694_01965). Alternatively: Succinate semialdehyde + NADP+ + H2O <=> Succinate + NADPH + H+ (R00714, EC 1.2.1.16, 1.2.1.79). Catalysed by succinate-semialdehyde dehydrogenase / glutarate-semialdehyde dehydrogenase: gabD.

Further reactions:
L-Glutamate <=> Ammonia + 2-Oxoglutarate. L-Glutamate + NAD+ + H2O <=> 2-Oxoglutarate + Ammonia + NADH + H+ (R00243, EC 1.4.1.2). Catalysed by glutamate dehydrogenase: CT694_08260.
L-Glutamate <=> Ammonia + 2-Oxoglutarate. L-Glutamate + NADP+ + H2O <=> 2-Oxoglutarate + Ammonia + NADPH + H+ (R00248, EC 1.4.1.13). Catalysed by glutamate synthase (NADPH) large chain: CT694_03010.
L-Glutamine + 2-Oxoglutarate => L-Glutamate. 2 L-Glutamate + NADP+ <=> L-Glutamine + 2-Oxoglutarate + NADPH + H+ (R00114, EC 1.4.1.13). Catalysed by glutamate synthase (NADPH) large chain: CT694_03010.
L-Glutamate => L-Glutamine. ATP + L-Glutamate + Ammonia <=> ADP + Orthophosphate + L-Glutamine (R00253, EC 6.3.1.2). Catalysed by glutamine synthetase: glnA (CT694_19955).
L-Glutamine => Ammonia + L-Glutamate. L-Glutamine + H2O <=> L-Glutamate + Ammonia (R00256, EC 3.5.1.2, 6.3.5.5). Catalysed by glutaminase: glsA (CT694_02855); carbamoyl-phosphate synthase large subunit: CT694_20910; carbamoyl-phosphate synthase small subunit: CT694_20915; phosphoribosylformylglycinamidine synthase subunit PurQ / glutaminase: CT694_01790.
L-Glutamine => Carbamoyl phosphate. 2 ATP + L-Glutamine + HCO3- + H2O <=> 2 ADP + Orthophosphate + L-Glutamate + Carbamoyl phosphate (R00575, EC 6.3.5.5). Catalysed by carbamoyl-phosphate synthase large subunit: CT694_20910; carbamoyl-phosphate synthase small subunit: CT694_20915.
2-Oxoglutaramate => 2-Oxoglutarate. 2-Oxoglutaramate + H2O <=> 2-Oxoglutarate + Ammonia (R00269, EC 3.5.1.3). Catalysed by omega-amidase: CT694_21710.
L-Glutamine => D-Glucosamine 6-phosphate. L-Glutamine + D-Fructose 6-phosphate <=> L-Glutamate + D-Glucosamine 6-phosphate (R00768, EC 2.6.1.16). Catalysed by glutamine---fructose-6-phosphate transaminase (isomerizing): glmS (CT694_00980).
L-Glutamine => 5-Phosphoribosylamine. 5-Phosphoribosylamine + Diphosphate + L-Glutamate <=> L-Glutamine + 5-Phospho-alpha-D-ribose 1-diphosphate + H2O (R01072, EC 2.4.2.14). Catalysed by amidophosphoribosyltransferase: CT694_01800.
(S)-1-Pyrroline-5-carboxylate <=> L-Glutamate. (S)-1-Pyrroline-5-carboxylate + NAD+ + 2 H2O <=> L-Glutamate + NADH + H+ (R00707, EC 1.2.1.88). Catalysed by 1-pyrroline-5-carboxylate dehydrogenase: pruA (CT694_01870).
(S)-1-Pyrroline-5-carboxylate <=> L-Glutamate. (S)-1-Pyrroline-5-carboxylate + NADP+ + 2 H2O <=> L-Glutamate + NADPH + H+ (R00708, EC 1.2.1.88). Catalysed by 1-pyrroline-5-carboxylate dehydrogenase: pruA.
Pyruvate => L-Alanine. L-Alanine + NAD+ + H2O <=> Pyruvate + Ammonia + NADH + H+ (R00396, EC 1.4.1.1). Catalysed by alanine dehydrogenase: ald (CT694_03390), ald (CT694_24710), ald (CT694_32000), ald (CT694_32270).
2-Oxosuccinamate => Oxaloacetate. 2-Oxosuccinamate + H2O <=> Oxaloacetate + Ammonia (R00348, EC 3.5.1.3). Catalysed by omega-amidase: CT694_21710.
L-Aspartate <=> Oxaloacetate. L-Aspartate + 2-Oxoglutarate <=> Oxaloacetate + L-Glutamate (R00355, EC 2.6.1.1). Catalysed by aspartate aminotransferase: CT694_08545.
L-Aspartate => Oxaloacetate. L-Aspartate + H2O + Oxygen <=> Oxaloacetate + Ammonia + Hydrogen peroxide (R00357, EC 1.4.3.16, 1.4.3.2). Catalysed by L-aspartate oxidase: CT694_23770; L-amino-acid oxidase: CT694_10540, CT694_11000.
L-Aspartate => L-Asparagine. ATP + L-Aspartate + Ammonia <=> AMP + Diphosphate + L-Asparagine (R00483, EC 6.3.1.1). Catalysed by aspartate--ammonia ligase: CT694_09640.
L-Asparagine => L-Aspartate. L-Asparagine + H2O <=> L-Aspartate + Ammonia (R00485, EC 3.5.1.1). Catalysed by L-asparaginase: CT694_08285.
L-Aspartate => Fumarate. L-Aspartate <=> Fumarate + Ammonia (R00490, EC 4.3.1.1). Catalysed by aspartate ammonia-lyase: aspA (CT694_03465), aspA (CT694_09605).
L-Aspartate <=> D-Aspartate (R00491, EC 5.1.1.13). Catalysed by aspartate racemase: CT694_14160.
L-Aspartate <=> L-Asparagine. ATP + L-Aspartate + L-Glutamine + H2O <=> AMP + Diphosphate + L-Asparagine + L-Glutamate (R00578, EC 6.3.5.4). Catalysed by asparagine synthase (glutamine-hydrolysing): asnB (CT694_06280), asnB (CT694_09395), asnB (CT694_11955), asnB (CT694_31225).
L-Aspartate => N6-(1,2-Dicarboxyethyl)-AMP. GTP + IMP + L-Aspartate <=> GDP + Orthophosphate + N6-(1,2-Dicarboxyethyl)-AMP (R01135, EC 6.3.4.4). Catalysed by adenylosuccinate synthase: CT694_29360.
N6-(1,2-Dicarboxyethyl)-AMP => Fumarate. N6-(1,2-Dicarboxyethyl)-AMP <=> Fumarate + AMP (R01083, EC 4.3.2.2). Catalysed by adenylosuccinate lyase: CT694_01775.
L-Aspartate => N-Carbamoyl-L-aspartate. Carbamoyl phosphate + L-Aspartate <=> Orthophosphate + N-Carbamoyl-L-aspartate (R01397, EC 2.1.3.2). Catalysed by aspartate carbamoyltransferase catalytic subunit: CT694_20925.
L-Aspartate => N-(L-Arginino)succinate. ATP + L-Citrulline + L-Aspartate <=> AMP + Diphosphate + N-(L-Arginino)succinate (R01954, EC 6.3.4.5). Catalysed by argininosuccinate synthase: CT694_24745.
N-(L-Arginino)succinate => Fumarate. N-(L-Arginino)succinate <=> Fumarate + L-Arginine (R01086, EC 4.3.2.1). Catalysed by argininosuccinate lyase: CT694_18875, argH (CT694_24740).

Modules complete in this genome:
GABA (gamma-Aminobutyrate) shunt (M00027)
